# Sphingolipid metabolism - Lactobacillus paragasseri
KEGG pathway lpw00600
Organism: Lactobacillus paragasseri (Prokaryotes > Bacteria > Bacilli > Lactobacillus)
Derived from the reference map by orthology, which does not show that the pathway is active here.
Class: Metabolism > Lipid metabolism

Reactions
Digalactosylceramide => Galactosylceramide. Digalactosylceramide + H2O <=> Galactosylceramide + D-Galactose (R04019, EC 3.2.1.22). Catalysed by alpha-galactosidase: galA (LpgJCM5343_02550).
Lactosylceramide => Glucosylceramide. Lactosylceramide + H2O <=> Glucosylceramide + D-Galactose (R03355, EC 3.2.1.23). Catalysed by beta-galactosidase: lacA (LpgJCM5343_05020).
alpha-D-Galactosyl-(1->4)-beta-D-galactosyl-(1->4)-beta-D-glucosyl-(1<->1)-ceramide => Lactosylceramide. alpha-D-Galactosyl-(1->4)-beta-D-galactosyl-(1->4)-beta-D-glucosyl-(1<->1)-ceramide + H2O <=> D-Galactose + Lactosylceramide (R03618, EC 3.2.1.22). Catalysed by alpha-galactosidase: galA.
